Galactose metabolism in unclassified Anaeroplasmataceae (metagenomic species pangenome msp_1890)
Subsystem of Gut microbiome atlas model msp_1890, a genome-scale metabolic model of unclassified Anaeroplasmataceae (metagenomic species pangenome msp_1890). It holds 9 reactions.
The model file names no subsystems; reactions are grouped by the subsystem or pathway that their identifiers have in BiGG, VMH, KEGG or MetaCyc, so a group may be only a fragment of its pathway.

1. UDPglucose 4-epimerase (rxn00214), EC 5.1.3.2
   UDP-glucose ⇌ UDP-galactose  (cytosol)

2. alpha-D-Glucoside glucohydrolase (rxn00575), EC 3.2.1.20, 3.2.1.26, 3.2.1.48
   H2O + Sucrose → D-Glucose + D-Fructose  (cytosol)

3. ATP:D-galactose 1-phosphotransferase (rxn00808), EC 2.7.1.6
   ATP + Galactose → ADP + D-Galactose 1-phosphate  (cytosol)

4. Raffinose fructohydrolase (rxn01737), EC 3.2.1.26
   H2O + Melitose → D-Fructose + Melibiose  (cytosol)

5. ATP:D-tagatose-6-phosphate 1-phosphotransferase (rxn02314), EC 2.7.1.11, 2.7.1.144, 2.7.1.145, 2.7.1.56
   ATP + D-Tagatose 6-phosphate → ADP + D-Tagatose 1,6-biphosphate  (cytosol)

6. ITP:D-Tagatose 6-phosphate 1-phosphotransferase (rxn02317), EC 2.7.1.11
   ITP + D-Tagatose 6-phosphate ⇌ IDP + D-Tagatose 1,6-biphosphate  (cytosol)

7. CTP:D-Tagatose 6-phosphate 1-phosphotransferase (rxn02315), EC 2.7.1.11
   CTP + D-Tagatose 6-phosphate → CDP + D-Tagatose 1,6-biphosphate  (cytosol)

8. UTP:D-Tagatose 6-phosphate 1-phosphotransferase (rxn02316), EC 2.7.1.11
   UTP + D-Tagatose 6-phosphate → UDP + D-Tagatose 1,6-biphosphate  (cytosol)

9. Stachyose fructohydrolase (rxn02597), EC 3.2.1.26
   H2O + Stachyose → D-Fructose + Manninotriose  (cytosol)